Pathway: Bacterial chemotaxis - Chitinibacter mangrovi
KEGG pathway cmav02030
Organism: Chitinibacter mangrovi (Prokaryotes > Bacteria > Betaproteobacteria > Chitinibacter)
Projected from a reference pathway through KEGG orthologs, so not all of it need apply to this organism.
Only part of this genome's gene assignments is listed here.
Class: Cellular Processes > Cell motility

Interactions and regulation (reference wiring, genes placed by orthology):
  Key: -> activation, -| inhibition, => induced expression, =| repressed expression, --- binding, -+- dissociation, ..> indirect effect, -/- lost interaction, ... state change.
  ABHF33_02335 [mcp] -> ABHF33_02415 [cheA]
  D-Ribose -> ABHF33_00125 [rbsB]/ABHF33_11050 [rbsB]
  Dipeptide -> ABHF33_15445 [dppA]

Genes:
  fliG (ABHF33_03135): flagellar motor switch protein FliG [K02410]
  fliM (ABHF33_11510): flagellar motor switch protein FliM [K02416]
  fliN (ABHF33_11515): flagellar motor switch protein FliN [K02417]
  ABHF33_02335: methyl-accepting chemotaxis protein [K03406]
  ABHF33_02415: chemotaxis protein CheA [K03407; EC 2.7.13.3]
  cheZ (ABHF33_02410): chemotaxis protein CheZ [K03414]
  ABHF33_00125: substrate-binding domain-containing protein [K10439]
  ABHF33_11050: substrate-binding domain-containing protein [K10439]
  ABHF33_15445: ABC transporter substrate-binding protein [K12368]
